NAD(+) biosynthesis in Methylophilales bacterium HTCC2181

Class: Cofactor biosynthesis. Proteins placed by automatic annotation (unreviewed entries).

Sub-pathway: deamido-NAD(+) from nicotinate D-ribonucleotide
Step 1 of 1: nicotinate-nucleotide adenylyltransferase (EC 2.7.7.18). Genes: nadD (MB2181_06005, A0P7U8)
  nicotinate beta-D-ribonucleotide + ATP + H(+) = deamido-NAD(+) + diphosphate [RHEA:22860]

Sub-pathway: NAD(+) from deamido-NAD(+) (L-Gln route)
Step 1 of 1: NAD(+) synthase (glutamine-hydrolyzing) (EC 6.3.5.1). Genes: nadE (MB2181_05740, A0P7P5)
  deamido-NAD(+) + L-glutamine + ATP + H2O = L-glutamate + AMP + diphosphate + NAD(+) + H(+) [RHEA:24384]

Sub-pathway: iminoaspartate from L-aspartate (oxidase route)
Step 1 of 1: L-aspartate oxidase (EC 1.4.3.16). Genes: MB2181_02955 (A0P638)
  L-aspartate + O2 = iminosuccinate + H2O2 [RHEA:25876]

Sub-pathway: quinolinate from iminoaspartate
Step 1 of 1: quinolinate synthase (EC 2.5.1.72). Genes: nadA (MB2181_01380, A0P573)
  iminosuccinate + dihydroxyacetone phosphate = quinolinate + phosphate + 2 H2O + H(+) [RHEA:25888]

Not placed at a step:
Other members. Genes: MB2181_05835 (A0P7R4)
